UDP-alpha-D-xylose biosynthesis in Limihaloglobus sulfuriphilus

Class: Nucleotide-sugar biosynthesis. Proteins placed by automatic annotation (unreviewed entries).

Other members. Genes: strE (SMSP2_01246, A0A1Q2ME13)
